LOC104089831 targets
Nicotiana tomentosiformis, PlantRegMap

Genes with the motif in their promoter (1455):
LOC104084440, LOC104084472, LOC104084521, LOC104084523, LOC104084567, LOC104084629, LOC104084660, LOC104084669, LOC104084674, LOC104084679, LOC104084695, LOC104084772, LOC104084783, LOC104084789, LOC104084833, LOC104084854, LOC104084887, LOC104084894, LOC104084903, LOC104084904, LOC104084934, LOC104084951, LOC104085008, LOC104085010, LOC104085043,
LOC104085049, LOC104085089, LOC104085101, LOC104085102, LOC104085104, LOC104085123, LOC104085170, LOC104085183, LOC104085246, LOC104085263, LOC104085294, LOC104085322, LOC104085340, LOC104085358, LOC104085372, LOC104085379, LOC104085388, LOC104085435, LOC104085437, LOC104085439, LOC104085459, LOC104085535, LOC104085630, LOC104085711, LOC104085763,
LOC104085812, LOC104085865, LOC104085874, LOC104085879, LOC104085920, LOC104085970, LOC104085982, LOC104086008, LOC104086026, LOC104086061, LOC104086114, LOC104086120, LOC104086133, LOC104086146, LOC104086155, LOC104086159, LOC104086179, LOC104086195, LOC104086239, LOC104086261, LOC104086262, LOC104086283, LOC104086335, LOC104086352, LOC104086359,
LOC104086388, LOC104086389, LOC104086429, LOC104086438, LOC104086455, LOC104086471, LOC104086485, LOC104086498, LOC104086524, LOC104086545, LOC104086595, LOC104086623, LOC104086632, LOC104086660, LOC104086683, LOC104086697, LOC104086748, LOC104086807, LOC104086857, LOC104086862, LOC104086873, LOC104086913, LOC104086935, LOC104086947, LOC104087003,
LOC104087023, LOC104087080, LOC104087091, LOC104087135, LOC104087151, LOC104087218, LOC104087236, LOC104087303, LOC104087332, LOC104087335, LOC104087348, LOC104087387, LOC104087403, LOC104087421, LOC104087453, LOC104087508, LOC104087538, LOC104087545, LOC104087551, LOC104087591, LOC104087593, LOC104087686, LOC104087713, LOC104087737, LOC104087777,
LOC104087781, LOC104087784, LOC104087806, LOC104087831, LOC104087837, LOC104087838, LOC104087844, LOC104087858, LOC104087868, LOC104087907, LOC104087912, LOC104087943, LOC104087973, LOC104087975, LOC104087979, LOC104088004, LOC104088005, LOC104088018, LOC104088032, LOC104088033, LOC104088049, LOC104088055, LOC104088069, LOC104088088, LOC104088109,
LOC104088113, LOC104088139, LOC104088159, LOC104088188, LOC104088198, LOC104088214, LOC104088220, LOC104088229, LOC104088247, LOC104088290, LOC104088297, LOC104088323, LOC104088345, LOC104088346, LOC104088358, LOC104088426, LOC104088598, LOC104088625, LOC104088672, LOC104088686, LOC104088794, LOC104088846, LOC104088900, LOC104088927, LOC104088979,
LOC104088997, LOC104089023, LOC104089047, LOC104089051, LOC104089072, LOC104089082, LOC104089090, LOC104089123, LOC104089140, LOC104089232, LOC104089233, LOC104089286, LOC104089307, LOC104089315, LOC104089320, LOC104089322, LOC104089346, LOC104089355, LOC104089370, LOC104089387, LOC104089429, LOC104089438, LOC104089457, LOC104089462, LOC104089482,
LOC104089492, LOC104089524, LOC104089531, LOC104089564, LOC104089577, LOC104089580, LOC104089592, LOC104089635, LOC104089645, LOC104089647, LOC104089649, LOC104089654, LOC104089718, LOC104089726, LOC104089732, LOC104089733, LOC104089760, LOC104089813, LOC104089824, LOC104089861, LOC104089863, LOC104089907, LOC104089934, LOC104089967, LOC104089973,
LOC104090007, LOC104090051, LOC104090089, LOC104090110, LOC104090140, LOC104090174, LOC104090187, LOC104090253, LOC104090286, LOC104090304, LOC104090361, LOC104090387, LOC104090425, LOC104090426, LOC104090439, LOC104090475, LOC104090489, LOC104090529, LOC104090536, LOC104090597, LOC104090606, LOC104090609, LOC104090677, LOC104090700, LOC104090740,
LOC104090786, LOC104090801, LOC104090927, LOC104090945, LOC104090968, LOC104090973, LOC104090978, LOC104091086, LOC104091129, LOC104091155, LOC104091185, LOC104091224, LOC104091243, LOC104091330, LOC104091387, LOC104091410, LOC104091425, LOC104091443, LOC104091450, LOC104091453, LOC104091460, LOC104091482, LOC104091517, LOC104091523, LOC104091537,
LOC104091555, LOC104091603, LOC104091613, LOC104091642, LOC104091646, LOC104091650, LOC104091679, LOC104091690, LOC104091697, LOC104091702, LOC104091710, LOC104091711, LOC104091747, LOC104091821, LOC104091824, LOC104091990, LOC104092040, LOC104092069, LOC104092114, LOC104092126, LOC104092146, LOC104092157, LOC104092182, LOC104092187, LOC104092212,
LOC104092222, LOC104092238, LOC104092259, LOC104092310, LOC104092422, LOC104092423, LOC104092503, LOC104092508, LOC104092566, LOC104092574, LOC104092594, LOC104092651, LOC104092675, LOC104092690, LOC104092838, LOC104092841, LOC104092852, LOC104092885, LOC104092975, LOC104092981, LOC104093007, LOC104093017, LOC104093025, LOC104093031, LOC104093041,
LOC104093057, LOC104093065, LOC104093107, LOC104093109, LOC104093183, LOC104093206, LOC104093240, LOC104093346, LOC104093364, LOC104093375, LOC104093384, LOC104093388, LOC104093396, LOC104093427, LOC104093428, LOC104093439, LOC104093447, LOC104093465, LOC104093496, LOC104093517, LOC104093537, LOC104093560, LOC104093570, LOC104093608, LOC104093626,
LOC104093631, LOC104093632, LOC104093637, LOC104093682, LOC104093683, LOC104093721, LOC104093775, LOC104093798, LOC104093857, LOC104093865, LOC104093935, LOC104093940, LOC104093965, LOC104093986, LOC104094017, LOC104094026, LOC104094032, LOC104094064, LOC104094098, LOC104094113, LOC104094124, LOC104094182, LOC104094191, LOC104094201, LOC104094225,
LOC104094255, LOC104094260, LOC104094323, LOC104094330, LOC104094379, LOC104094403, LOC104094409, LOC104094426, LOC104094477, LOC104094572, LOC104094573, LOC104094656, LOC104094668, LOC104094676, LOC104094700, LOC104094708, LOC104094719, LOC104094727, LOC104094756, LOC104094764, LOC104094775, LOC104094807, LOC104094825, LOC104094857, LOC104094860,
LOC104094864, LOC104094898, LOC104094953, LOC104095024, LOC104095045, LOC104095063, LOC104095088, LOC104095134, LOC104095194, LOC104095220, LOC104095232, LOC104095241, LOC104095246, LOC104095251, LOC104095257, LOC104095303, LOC104095385, LOC104095412, LOC104095456, LOC104095476, LOC104095518, LOC104095527, LOC104095564, LOC104095572, LOC104095630,
LOC104095636, LOC104095685, LOC104095702, LOC104095708, LOC104095728, LOC104095751, LOC104095791, LOC104095801, LOC104095808, LOC104095811, LOC104095851, LOC104095855, LOC104095881, LOC104095889, LOC104095907, LOC104095930, LOC104095949, LOC104095950, LOC104095952, LOC104095953, LOC104095968, LOC104095997, LOC104096028, LOC104096073, LOC104096117,
LOC104096123, LOC104096153, LOC104096167, LOC104096183, LOC104096261, LOC104096286, LOC104096359, LOC104096415, LOC104096418, LOC104096457, LOC104096464, LOC104096501, LOC104096536, LOC104096541, LOC104096557, LOC104096626, LOC104096644, LOC104096646, LOC104096648, LOC104096649, LOC104096668, LOC104096676, LOC104096856, LOC104096864, LOC104096889,
LOC104096894, LOC104096895, LOC104096945, LOC104096948, LOC104097011, LOC104097044, LOC104097049, LOC104097099, LOC104097140, LOC104097146, LOC104097149, LOC104097150, LOC104097155, LOC104097175, LOC104097185, LOC104097189, LOC104097196, LOC104097226, LOC104097334, LOC104097352, LOC104097355, LOC104097389, LOC104097412, LOC104097503, LOC104097544,
LOC104097589, LOC104097626, LOC104097640, LOC104097655, LOC104097673, LOC104097687, LOC104097736, LOC104097752, LOC104097844, LOC104097865, LOC104097868, LOC104097887, LOC104097921, LOC104097929, LOC104097945, LOC104097949, LOC104097992, LOC104098004, LOC104098028, LOC104098109, LOC104098125, LOC104098127, LOC104098140, LOC104098164, LOC104098199,
LOC104098239, LOC104098240, LOC104098273, LOC104098275, LOC104098314, LOC104098345, LOC104098426, LOC104098447, LOC104098458, LOC104098486, LOC104098510, LOC104098520, LOC104098535, LOC104098575, LOC104098601, LOC104098674, LOC104098704, LOC104098834, LOC104098837, LOC104098849, LOC104098903, LOC104098930, LOC104098944, LOC104098960, LOC104098983,
LOC104099013, LOC104099034, LOC104099080, LOC104099145, LOC104099150, LOC104099160, LOC104099203, LOC104099294, LOC104099369, LOC104099462, LOC104099472, LOC104099496, LOC104099551, LOC104099554, LOC104099580, LOC104099661, LOC104099671, LOC104099675, LOC104099745, LOC104099761, LOC104099784, LOC104099809, LOC104099838, LOC104099839, LOC104099853,
LOC104099868, LOC104099873, LOC104099874, LOC104099895, LOC104099922, LOC104099952, LOC104099985, LOC104100080, LOC104100102, LOC104100148, LOC104100155, LOC104100225, LOC104100238, LOC104100243, LOC104100247, LOC104100274, LOC104100333, LOC104100355, LOC104100371, LOC104100435, LOC104100438, LOC104100547, LOC104100590, LOC104100654, LOC104100675,
LOC104100726, LOC104100759, LOC104100763, LOC104100802, LOC104100861, LOC104100898, LOC104100942, LOC104100957, LOC104100993, LOC104101005, LOC104101077, LOC104101107, LOC104101136, LOC104101147, LOC104101204, LOC104101242, LOC104101255, LOC104101269, LOC104101290, LOC104101322, LOC104101329, LOC104101351, LOC104101454, LOC104101479, LOC104101481,
LOC104101484, LOC104101553, LOC104101566, LOC104101607, LOC104101618, LOC104101623, LOC104101641, LOC104101659, LOC104101671, LOC104101688, LOC104101702, LOC104101754, LOC104101755, LOC104101765, LOC104101800, LOC104101802, LOC104101803, LOC104101835, LOC104101858, LOC104101881, LOC104101933, LOC104101965, LOC104101981, LOC104102000, LOC104102031,
LOC104102118, LOC104102125, LOC104102133, LOC104102219, LOC104102257, LOC104102268, LOC104102277, LOC104102285, LOC104102295, LOC104102353, LOC104102413, LOC104102427, LOC104102473, LOC104102542, LOC104102571, LOC104102592, LOC104102593, LOC104102603, LOC104102620, LOC104102674, LOC104102713, LOC104102718, LOC104102736, LOC104102744, LOC104102753,
LOC104102761, LOC104102796, LOC104102818, LOC104102847, LOC104102929, LOC104102939, LOC104102949, LOC104102987, LOC104103012, LOC104103020, LOC104103031, LOC104103052, LOC104103071, LOC104103124, LOC104103146, LOC104103165, LOC104103194, LOC104103198, LOC104103222, LOC104103289, LOC104103298, LOC104103303, LOC104103375, LOC104103387, LOC104103434,
LOC104103467, LOC104103501, LOC104103504, LOC104103570, LOC104103588, LOC104103640, LOC104103657, LOC104103683, LOC104103746, LOC104103823, LOC104103828, LOC104103838, LOC104103846, LOC104103858, LOC104103865, LOC104103876, LOC104103889, LOC104103916, LOC104103927, LOC104103936, LOC104103947, LOC104103949, LOC104103961, LOC104104008, LOC104104032,
LOC104104055, LOC104104087, LOC104104088, LOC104104126, LOC104104132, LOC104104165, LOC104104196, LOC104104201, LOC104104203, LOC104104213, LOC104104323, LOC104104372, LOC104104395, LOC104104406, LOC104104413, LOC104104415, LOC104104471, LOC104104475, LOC104104485, LOC104104494, LOC104104502, LOC104104514, LOC104104554, LOC104104561, LOC104104588,
LOC104104615, LOC104104661, LOC104104673, LOC104104695, LOC104104724, LOC104104733, LOC104104792, LOC104104822, LOC104104849, LOC104104876, LOC104104895, LOC104104913, LOC104104930, LOC104104953, LOC104104954, LOC104104987, LOC104105019, LOC104105027, LOC104105073, LOC104105131, LOC104105171, LOC104105210, LOC104105232, LOC104105278, LOC104105330,
LOC104105335, LOC104105352, LOC104105354, LOC104105382, LOC104105441, LOC104105451, LOC104105479, LOC104105484, LOC104105523, LOC104105565, LOC104105567, LOC104105572, LOC104105653, LOC104105671, LOC104105692, LOC104105709, LOC104105723, LOC104105754, LOC104105764, LOC104105766, LOC104105804, LOC104105838, LOC104105873, LOC104105884, LOC104105885,
LOC104105889, LOC104106059, LOC104106067, LOC104106076, LOC104106092, LOC104106110, LOC104106161, LOC104106164, LOC104106287, LOC104106318, LOC104106394, LOC104106442, LOC104106448, LOC104106529, LOC104106566, LOC104106569, LOC104106580, LOC104106637, LOC104106663, LOC104106669, LOC104106688, LOC104106723, LOC104106749, LOC104106751, LOC104106789,
LOC104106844, LOC104106846, LOC104106859, LOC104106901, LOC104106956, LOC104106958, LOC104106963, LOC104106984, LOC104106991, LOC104106992, LOC104106998, LOC104107005, LOC104107006, LOC104107008, LOC104107065, LOC104107086, LOC104107110, LOC104107122, LOC104107127, LOC104107156, LOC104107170, LOC104107177, LOC104107204, LOC104107243, LOC104107250,
LOC104107283, LOC104107295, LOC104107301, LOC104107449, LOC104107457, LOC104107469, LOC104107472, LOC104107521, LOC104107541, LOC104107546, LOC104107582, LOC104107584, LOC104107592, LOC104107621, LOC104107628, LOC104107696, LOC104107697, LOC104107724, LOC104107774, LOC104107802, LOC104107808, LOC104107811, LOC104107822, LOC104107925, LOC104107936,
LOC104107957, LOC104107982, LOC104107985, LOC104107997, LOC104108141, LOC104108153, LOC104108157, LOC104108177, LOC104108186, LOC104108213, LOC104108256, LOC104108271, LOC104108290, LOC104108292, LOC104108298, LOC104108309, LOC104108313, LOC104108322, LOC104108340, LOC104108362, LOC104108370, LOC104108383, LOC104108432, LOC104108433, LOC104108454,
LOC104108483, LOC104108525, LOC104108636, LOC104108680, LOC104108694, LOC104108698, LOC104108726, LOC104108756, LOC104108766, LOC104108779, LOC104108783, LOC104108850, LOC104108851, LOC104108859, LOC104108906, LOC104108916, LOC104108954, LOC104109037, LOC104109058, LOC104109084, LOC104109106, LOC104109126, LOC104109128, LOC104109143, LOC104109147,
LOC104109167, LOC104109213, LOC104109247, LOC104109290, LOC104109318, LOC104109330, LOC104109376, LOC104109403, LOC104109437, LOC104109454, LOC104109455, LOC104109470, LOC104109528, LOC104109537, LOC104109542, LOC104109559, LOC104109577, LOC104109604, LOC104109616, LOC104109626, LOC104109656, LOC104109658, LOC104109696, LOC104109705, LOC104109706,
LOC104109720, LOC104109746, LOC104109774, LOC104109775, LOC104109792, LOC104109836, LOC104109859, LOC104109865, LOC104109922, LOC104109928, LOC104109944, LOC104109977, LOC104109997, LOC104110005, LOC104110024, LOC104110027, LOC104110053, LOC104110077, LOC104110096, LOC104110127, LOC104110140, LOC104110146, LOC104110174, LOC104110181, LOC104110207,
LOC104110223, LOC104110323, LOC104110338, LOC104110350, LOC104110367, LOC104110374, LOC104110405, LOC104110434, LOC104110450, LOC104110460, LOC104110464, LOC104110483, LOC104110492, LOC104110496, LOC104110569, LOC104110622, LOC104110657, LOC104110679, LOC104110683, LOC104110705, LOC104110737, LOC104110789, LOC104110803, LOC104110809, LOC104110815,
LOC104110824, LOC104110861, LOC104110871, LOC104110924, LOC104110951, LOC104110953, LOC104110985, LOC104111032, LOC104111053, LOC104111136, LOC104111137, LOC104111197, LOC104111310, LOC104111332, LOC104111373, LOC104111400, LOC104111401, LOC104111402, LOC104111435, LOC104111436, LOC104111515, LOC104111517, LOC104111531, LOC104111559, LOC104111606,
LOC104111612, LOC104111627, LOC104111690, LOC104111710, LOC104111721, LOC104111751, LOC104111771, LOC104111782, LOC104111811, LOC104111812, LOC104111869, LOC104111894, LOC104111946, LOC104111950, LOC104111967, LOC104111987, LOC104112019, LOC104112032, LOC104112054, LOC104112078, LOC104112107, LOC104112108, LOC104112114, LOC104112137, LOC104112147,
LOC104112192, LOC104112286, LOC104112288, LOC104112328, LOC104112338, LOC104112445, LOC104112462, LOC104112463, LOC104112475, LOC104112567, LOC104112590, LOC104112633, LOC104112672, LOC104112759, LOC104112764, LOC104112769, LOC104112773, LOC104112801, LOC104112817, LOC104112832, LOC104112863, LOC104112897, LOC104112935, LOC104112944, LOC104112985,
LOC104113047, LOC104113055, LOC104113086, LOC104113088, LOC104113119, LOC104113149, LOC104113188, LOC104113198, LOC104113207, LOC104113216, LOC104113295, LOC104113305, LOC104113330, LOC104113434, LOC104113452, LOC104113459, LOC104113473, LOC104113497, LOC104113507, LOC104113519, LOC104113537, LOC104113608, LOC104113649, LOC104113665, LOC104113666,
LOC104113718, LOC104113719, LOC104113767, LOC104113802, LOC104113837, LOC104113873, LOC104113887, LOC104113914, LOC104113972, LOC104113978, LOC104113985, LOC104113995, LOC104114018, LOC104114024, LOC104114053, LOC104114061, LOC104114155, LOC104114218, LOC104114261, LOC104114286, LOC104114302, LOC104114312, LOC104114314, LOC104114334, LOC104114368,
LOC104114420, LOC104114470, LOC104114539, LOC104114550, LOC104114586, LOC104114591, LOC104114601, LOC104114638, LOC104114649, LOC104114669, LOC104114692, LOC104114749, LOC104114763, LOC104114815, LOC104114850, LOC104114860, LOC104114869, LOC104114968, LOC104114979, LOC104114982, LOC104114987, LOC104115031, LOC104115052, LOC104115070, LOC104115127,
LOC104115128, LOC104115134, LOC104115164, LOC104115171, LOC104115182, LOC104115252, LOC104115263, LOC104115315, LOC104115333, LOC104115359, LOC104115366, LOC104115383, LOC104115386, LOC104115482, LOC104115508, LOC104115514, LOC104115515, LOC104115576, LOC104115610, LOC104115613, LOC104115635, LOC104115653, LOC104115658, LOC104115700, LOC104115702,
LOC104115706, LOC104115744, LOC104115752, LOC104115764, LOC104115778, LOC104115829, LOC104115843, LOC104115868, LOC104115871, LOC104115884, LOC104115895, LOC104115903, LOC104115906, LOC104115908, LOC104115951, LOC104115972, LOC104115987, LOC104116016, LOC104116047, LOC104116054, LOC104116096, LOC104116110, LOC104116111, LOC104116151, LOC104116168,
LOC104116172, LOC104116173, LOC104116203, LOC104116220, LOC104116272, LOC104116279, LOC104116288, LOC104116356, LOC104116362, LOC104116363, LOC104116411, LOC104116421, LOC104116441, LOC104116454, LOC104116457, LOC104116467, LOC104116476, LOC104116531, LOC104116549, LOC104116571, LOC104116585, LOC104116619, LOC104116636, LOC104116640, LOC104116648,
LOC104116693, LOC104116702, LOC104116737, LOC104116764, LOC104116782, LOC104116841, LOC104116887, LOC104116911, LOC104116925, LOC104116956, LOC104116965, LOC104116989, LOC104117016, LOC104117020, LOC104117026, LOC104117039, LOC104117096, LOC104117117, LOC104117118, LOC104117159, LOC104117164, LOC104117187, LOC104117216, LOC104117234, LOC104117241,
LOC104117252, LOC104117262, LOC104117274, LOC104117289, LOC104117312, LOC104117341, LOC104117352, LOC104117355, LOC104117423, LOC104117432, LOC104117449, LOC104117454, LOC104117470, LOC104117521, LOC104117525, LOC104117549, LOC104117632, LOC104117636, LOC104117641, LOC104117650, LOC104117654, LOC104117723, LOC104117747, LOC104117749, LOC104117756,
LOC104117767, LOC104117799, LOC104117819, LOC104117841, LOC104117843, LOC104117844, LOC104117851, LOC104117890, LOC104117947, LOC104117955, LOC104118011, LOC104118014, LOC104118061, LOC104118063, LOC104118097, LOC104118165, LOC104118212, LOC104118214, LOC104118266, LOC104118268, LOC104118272, LOC104118274, LOC104118292, LOC104118307, LOC104118340,
LOC104118384, LOC104118434, LOC104118502, LOC104118506, LOC104118543, LOC104118556, LOC104118572, LOC104118575, LOC104118577, LOC104118585, LOC104118614, LOC104118615, LOC104118641, LOC104118653, LOC104118694, LOC104118700, LOC104118701, LOC104118735, LOC104118749, LOC104118753, LOC104118757, LOC104118767, LOC104118786, LOC104118794, LOC104118799,
LOC104118906, LOC104118912, LOC104118938, LOC104118951, LOC104118959, LOC104118967, LOC104118987, LOC104119000, LOC104119037, LOC104119083, LOC104119099, LOC104119109, LOC104119110, LOC104119116, LOC104119147, LOC104119172, LOC104119230, LOC104119238, LOC104119262, LOC104119303, LOC104119347, LOC104119395, LOC104119401, LOC104119419, LOC104119421,
LOC104119442, LOC104119483, LOC104119515, LOC104119529, LOC104119530, LOC104119538, LOC104119582, LOC104119606, LOC104119727, LOC104119731, LOC104119781, LOC104119837, LOC104119865, LOC104119919, LOC104119959, LOC104120007, LOC104120016, LOC104120071, LOC104120076, LOC104120082, LOC104120106, LOC104120137, LOC104120181, LOC104120221, LOC104120223,
LOC104120279, LOC104120297, LOC104120302, LOC104120358, LOC104120360, LOC104120365, LOC104120403, LOC104120412, LOC104120447, LOC104120456, LOC104120529, LOC104120544, LOC104120546, LOC104120560, LOC104120574, LOC104120644, LOC104120707, LOC104120710, LOC104120711, LOC104120712, LOC104120744, LOC104120778, LOC104120791, LOC104120793, LOC104120798,
LOC104120821, LOC104120831, LOC104120834, LOC104120937, LOC104120942, LOC104120957, LOC104120958, LOC104120968, LOC104120980, LOC104121037, LOC104121039, LOC104121057, LOC104121060, LOC104121090, LOC104121109, LOC104121138, LOC104121139, LOC104121311, LOC104121323, LOC104121358, LOC104121359, LOC104121400, LOC104121407, LOC104121425, LOC104121440,
LOC104121458, LOC104121473, LOC104121511, LOC104121544, LOC104121585, LOC104121616, LOC104121622, LOC104121633, LOC104121639, LOC104121662, LOC104121679, LOC104121686, LOC104121706, TRNAA-AGC, TRNAA-CGC, TRNAA-UGC, TRNAC-GCA, TRNAE-CUC, TRNAE-UUC, TRNAG-CCC, TRNAG-GCC, TRNAK-CUU, TRNAK-UUU, TRNAP-AGG, TRNAQ-UUG,
TRNAS-GCU, TRNAV-AAC, TRNAV-CAC, TRNAY-AUA, TRNAY-GUA
